Organism: Oryza sativa ssp. japonica
Source: MapMan bin assignment (PLAZA 5.0)

Genes assigned to this bin (7):
Os02g0744650, LOC4347925, LOC4331764, LOC4328585, LOC4341571, LOC4332966, LOC4340570

MapMan bin: Cell wall organisation > hemicellulose > heteromannan > biosynthesis > mannan synthase activities > mannan synthase (CSLA)
Identifier: 21.2.3.1.1.1
Parent bin: Cell wall organisation > hemicellulose > heteromannan > biosynthesis > mannan synthase activities
